# SCML1
Organism: Homo sapiens
Evidence: text mining, prediction, high-throughput screens or automatic expansion of pathway diagrams; not curated as such by hand
Identifier: Q9UN30
Protein name: Sex comb on midleg-like protein 1

Text-mined or predicted regulation:
1. Transcription factors without a cited paper, each regulates transcription of SCML1: CTCF, FOS [PAZAR, DoRothEA confidence D]; E2F2 [RegNetwork, TRED, DoRothEA confidence D]; GABPA [ENCODE-proximal]